C1qa
Organism: Rattus norvegicus
Protein name: Complement C1q subcomponent subunit A

Receptors in cell-cell communication lists:
1. Adcy5 (Adenylate cyclase type 5): listed by ConnectomeDB2025; inferred from the human pair; PMID 32894219
2. Adgrb1 (Adhesion G protein-coupled receptor B1): listed by ConnectomeDB2025; inferred from the human pair; PMID 32894219
3. Cd33: listed by ConnectomeDB2025; inferred from the human pair; PMID 28325905
4. Cd44 (CD44 antigen): listed by ConnectomeDB2025; inferred from the human pair; PMID 32894219
5. Cd93 (Complement component C1q receptor): listed by ConnectomeDB2025; inferred from the human pair; PMID 9476117
6. Cr1l (Complement component receptor 1-like protein): listed by ConnectomeDB2025; inferred from the human pair; PMID 10528211
7. Ddr1 (Epithelial discoidin domain-containing receptor 1): listed by ConnectomeDB2025; inferred from the human pair; PMID 29559654
8. Gpr62: listed by ConnectomeDB2025; inferred from the human pair; PMID 32894219
9. Lair1 (Leukocyte-associated immunoglobulin-like receptor 1): listed by ConnectomeDB2025; inferred from the human pair; PMID 28325905
10. Lrp1 (Prolow-density lipoprotein receptor-related protein 1): listed by ConnectomeDB2025; inferred from the human pair; PMID 11560994
11. Met (Hepatocyte growth factor receptor): listed by ConnectomeDB2025; inferred from the human pair; PMID 32894219